AGORA2 Bacteroides fragilis ERR1022457: Lysine metabolism
Organism: Bacteroides fragilis ERR1022457
7 reactions and 4 genes.

1. L,L-diaminopimelate aminotransferase (26DAPLLAT), EC 2.6.1.83
   LL-2,6-Diaminoheptanedioate + 2-Oxoglutarate <=> L-glutamate + H2O + H+ + 2,3,4,5-Tetrahydrodipicolinate  (cytosol)
   Genes: ERR1022457.contigs.RAST.CDS.2536

2. Dihydrodipicolinate reductase (NADPH), reversible (DHDPRyr), EC 1.3.1.26
   2,3-Dihydrodipicolinate + H+ + NADPH <=> NADP+ + 2,3,4,5-Tetrahydrodipicolinate  (cytosol)

3. diaminopimelate epimerase (DAPE), EC 5.1.1.7
   LL-2,6-Diaminoheptanedioate <=> meso-2,6-Diaminoheptanedioate  (cytosol)
   Genes: ERR1022457.contigs.RAST.CDS.2537

4. diaminopimelate decarboxylase (DAPDC), EC 4.1.1.20
   meso-2,6-Diaminoheptanedioate + H+ => CO2 + L-lysine  (cytosol)
   Genes: ERR1022457.contigs.RAST.CDS.3099

5. Lysine 2,3-aminomutase (EC 5.4.3.2) (LYSAM)
   L-lysine <=> (3S)-3,6-Diaminohexanoate  (cytosol)
   Genes: ERR1022457.contigs.RAST.CDS.1069

6. dihydrodipicolinate synthase (DHDPS), EC 4.3.3.7
   L-Aspartate 4-semialdehyde + Pyruvate => 2,3-Dihydrodipicolinate + 2 H2O + H+  (cytosol)

7. L-2-Amino-6-oxopimelate conversion to 2,3,4,5-Tetrahydrodipicolinate (spontaneous) (L2A6ODs)
   L-2-Amino-6-oxopimelate => H2O + H+ + 2,3,4,5-Tetrahydrodipicolinate  (cytosol)

Genes: ERR1022457.contigs.RAST.CDS.2536, ERR1022457.contigs.RAST.CDS.3099, ERR1022457.contigs.RAST.CDS.2537, ERR1022457.contigs.RAST.CDS.1069